Glycerol degradation via glycerol kinase pathway in Bacillus gobiensis

Class: Polyol metabolism. Proteins placed by automatic annotation (unreviewed entries).

Sub-pathway: sn-glycerol 3-phosphate from glycerol
Step 1 of 1: glycerol kinase (EC 2.7.1.30). Genes: glpK (AM592_02190, A0A0M4FNN5)
  glycerol + ATP = sn-glycerol 3-phosphate + ADP + H(+) [RHEA:21644]

Sub-pathway: glycerone phosphate from sn-glycerol 3-phosphate (anaerobic route)
Step 1 of 1: glycerol-3-phosphate dehydrogenase (EC 1.1.5.3). Genes: AM592_02195 (A0A0M4FED5)
  a quinone + sn-glycerol 3-phosphate = dihydroxyacetone phosphate + a quinol [RHEA:18977]
